Exopolysaccharide biosynthesis - Vibrio ruber
KEGG pathway vru00543
Organism: Vibrio ruber (Prokaryotes > Bacteria > other Gammaproteobacteria > Vibrio)
Projected from a reference pathway through KEGG orthologs, so not all of it need apply to this organism.
Class: Metabolism > Glycan biosynthesis and metabolism

Genes
RND59_03030: undecaprenyl-phosphate glucose phosphotransferase [K03606; EC 2.7.8.31]
RND59_20150: hypothetical protein [K19294]
cysE (RND59_04680): serine O-acetyltransferase [K00640; EC 2.3.1.30]
RND59_02970: hypothetical protein [K25903]
RND59_02965: glycosyltransferase [K25904]
RND59_02960: acyltransferase [K25912]
